# Solute transport > carrier-mediated transport > MFS superfamily > DHA-1 family > phosphate transporter (PHT5)

Organism: Asparagus officinalis
Source: MapMan bin assignment (PLAZA 5.0)

Genes assigned to this bin (2):
- evm.TU.AsparagusV1_04.2982.V1.1
- evm.TU.AsparagusV1_08.423.V1.1

Identifier: 24.2.2.2.3
Parent bin: Solute transport > carrier-mediated transport > MFS superfamily > DHA-1 family
